Response to heavy metals

Organism: Brachypodium distachyon
Source: Plant Reactome R-BDI-9618278; GO: response to abiotic stimulus (GO:0009628)

Inferred computationally, by protein orthology, from the curated rice pathway; names of forms and residue numbers follow that pathway's proteins.

Part of: Responses to stimuli: abiotic stimuli and stresses
Sub-pathways:
- Arsenic uptake and detoxification
- Response to Aluminum stress

Genes (sub-pathways included) (21): BRADI_2g04895v3, BRADI_3g10878v3, LOC100822186, LOC100825021, LOC100825775, LOC100826619, LOC100827141, LOC100831483, LOC100834694, LOC100835541, LOC100835920, LOC100836595, LOC100837009, LOC100838498, LOC100842561, LOC100842762, LOC100842787, LOC100842873, LOC100843506, LOC100844064, LOC100845568